Organism: Waltera intestinalis. Proteins placed by automatic annotation (unreviewed entries).

Sub-pathway: L-histidine from 5-phospho-alpha-D-ribose 1-diphosphate
Step 1 of 9: ATP phosphoribosyltransferase (EC 2.4.2.17). Genes: hisG (FYJ59_05950, A0A6L5YJF3)
  1-(5-phospho-beta-D-ribosyl)-ATP + diphosphate = 5-phospho-alpha-D-ribose 1-diphosphate + ATP [RHEA:18473]
Step 3 of 9: phosphoribosyl-AMP cyclohydrolase (EC 3.5.4.19); phosphoribosyl-ATP diphosphatase (EC 3.6.1.31). Genes: hisI (FYJ59_05935, A0A6L5YHH1)
  1-(5-phospho-beta-D-ribosyl)-5'-AMP + H2O = 1-(5-phospho-beta-D-ribosyl)-5-[(5-phospho-beta-D-ribosylamino)methylideneamino]imidazole-4-carboxamide [RHEA:20049]
  1-(5-phospho-beta-D-ribosyl)-ATP + H2O = 1-(5-phospho-beta-D-ribosyl)-5'-AMP + diphosphate + H(+) [RHEA:22828]
Step 5 of 9: imidazole glycerol-phosphate synthase (EC 4.3.2.10). Genes: hisF (FYJ59_12575, A0A6L5YL60)
  5-[(5-phospho-1-deoxy-D-ribulos-1-ylimino)methylamino]-1-(5-phospho-beta-D-ribosyl)imidazole-4-carboxamide + L-glutamine = D-erythro-1-(imidazol-4-yl)glycerol 3-phosphate + 5-amino-1-(5-phospho-beta-D-ribosyl)imidazole-4-carboxamide + L-glutamate + H(+) [RHEA:24793]
Step 5 of 9: imidazole glycerol-phosphate synthase (EC 4.3.2.10); glutaminase (EC 3.5.1.2). Genes: hisH (FYJ59_12570, A0A6L5YKT9)
  5-[(5-phospho-1-deoxy-D-ribulos-1-ylimino)methylamino]-1-(5-phospho-beta-D-ribosyl)imidazole-4-carboxamide + L-glutamine = D-erythro-1-(imidazol-4-yl)glycerol 3-phosphate + 5-amino-1-(5-phospho-beta-D-ribosyl)imidazole-4-carboxamide + L-glutamate + H(+) [RHEA:24793]
  L-glutamine + H2O = L-glutamate + NH4(+) [RHEA:15889]
Step 6 of 9: imidazoleglycerol-phosphate dehydratase (EC 4.2.1.19). Genes: hisB (FYJ59_05940, A0A6L5YHT6)
  D-erythro-1-(imidazol-4-yl)glycerol 3-phosphate = 3-(imidazol-4-yl)-2-oxopropyl phosphate + H2O [RHEA:11040]
Step 7 of 9: histidinol-phosphate transaminase (EC 2.6.1.9). Genes: hisC (FYJ59_08585, A0A6L5YJ33)
  L-histidinol phosphate + 2-oxoglutarate = 3-(imidazol-4-yl)-2-oxopropyl phosphate + L-glutamate [RHEA:23744]
Step 8 of 9: histidinol-phosphatase (EC 3.1.3.15). Genes: FYJ59_02035 (A0A6L5YGG7)
  L-histidinol phosphate + H2O = L-histidinol + phosphate [RHEA:14465]
Step 9 of 9: histidinol dehydrogenase (EC 1.1.1.23). Genes: hisD (FYJ59_05945, A0A6L5YHG8)
  L-histidinol + 2 NAD(+) + H2O = L-histidine + 2 NADH + 3 H(+) [RHEA:20641]

Not placed at a step:
Other members. Genes: hisZ (FYJ59_05955, A0A6L5YIQ0)

Pathway: L-histidine biosynthesis (amino-acid biosynthesis) in Waltera intestinalis.
